MapMan bin: Cell cycle organisation > cytokinesis > preprophase microtubule organization > TON1-TRM-PP2A (TTP) preprophase band formation complex > component TRM
Species: Setaria italica
Database: MapMan bin assignment (PLAZA 5.0)
Identifier: 13.4.1.2.2
Parent bin: Cell cycle organisation > cytokinesis > preprophase microtubule organization > TON1-TRM-PP2A (TTP) preprophase band formation complex

Genes assigned to this bin (3):
- Seita.2G142200
- Seita.2G381800
- Seita.9G362500
